L-leucine biosynthesis in Bordetella avium 197N

Class: Amino-acid biosynthesis. Proteins placed by automatic annotation (unreviewed entries).

Sub-pathway: L-leucine from 3-methyl-2-oxobutanoate
Step 1 of 4: 2-isopropylmalate synthase (EC 2.3.3.13). Genes: leuA (BAV3351, Q2KTP9), leuA (BAV1174, Q2L077)
  3-methyl-2-oxobutanoate + acetyl-CoA + H2O = (2S)-2-isopropylmalate + CoA + H(+) [RHEA:21524]
Step 2 of 4: 3-isopropylmalate dehydratase (EC 4.2.1.33). Genes: leuC2 (BAV2270, Q2KYL2)
  (2R,3S)-3-isopropylmalate = (2S)-2-isopropylmalate [RHEA:32287]
Step 4 of 4: branched-chain-amino-acid transaminase (EC 2.6.1.42). Genes: ilvE (BAV0746, Q2KWX4)
  L-valine + 2-oxoglutarate = 3-methyl-2-oxobutanoate + L-glutamate [RHEA:24813]
  L-isoleucine + 2-oxoglutarate = (S)-3-methyl-2-oxopentanoate + L-glutamate [RHEA:24801]
  L-leucine + 2-oxoglutarate = 4-methyl-2-oxopentanoate + L-glutamate [RHEA:18321]
